Paraburkholderia_fungorum_MAG_07_testmultiplegenomes (TheMEMOLab/SalmonMicrobialGenomeAtlas_SMGA): Methionine and cysteine metabolism
Organism: Paraburkholderia fungorum
22 reactions and 44 genes.

1. Methyltransferase
   5 Methyltetrahydropteroyltri L glutamate + S-Adenosyl-L-homocysteine + H+ ⇌ S-Adenosyl-L-methionine + Tetrahydropteroyltri L glutamate  (cytosol)
   Genes: Paraburkholderia_fungorum_MAG_07__testmultiplegenomes.RAST.CDS.3470 or Paraburkholderia_fungorum_MAG_07__testmultiplegenomes.RAST.CDS.3473

2. Adenosylhomocysteinase
   S-Adenosyl-L-homocysteine + H2O ⇌ Adenosine + L-homocysteine  (cytosol)
   Genes: Paraburkholderia_fungorum_MAG_07__testmultiplegenomes.RAST.CDS.2893

3. O-Acetyl-L-homoserine acetate-lyase
   O-Acetyl-L-homoserine + Reduced thioredoxin + thiosulfate(2-) ⇌ Acetate + H+ + L-homocysteine + Sulfite + Oxidized thioredoxin  (cytosol)
   Genes: Paraburkholderia_fungorum_MAG_07__testmultiplegenomes.RAST.CDS.2320 or Paraburkholderia_fungorum_MAG_07__testmultiplegenomes.RAST.CDS.4247

4. 5-MethyltetrahydrofolateL-homocysteine S-methyltransferase
   5-Methyltetrahydrofolate + L-homocysteine ⇌ H+ + L-methionine + 5,6,7,8-Tetrahydrofolate  (cytosol)
   Genes: Paraburkholderia_fungorum_MAG_07__testmultiplegenomes.RAST.CDS.5873 or Paraburkholderia_fungorum_MAG_07__testmultiplegenomes.RAST.CDS.5872

5. Methionine Adenosyltransferase, EC 2.5.1.6
   ATP + H2O + L-methionine → S-Adenosyl-L-methionine + phosphate + Diphosphate  (cytosol)
   Genes: Paraburkholderia_fungorum_MAG_07__testmultiplegenomes.RAST.CDS.8436

6. L-methionine-S-oxide reductase, reversible
   L-Methionine Sulfoxide + Reduced thioredoxin ⇌ H2O + L-methionine + Oxidized thioredoxin  (cytosol)
   Genes: (Paraburkholderia_fungorum_MAG_07__testmultiplegenomes.RAST.CDS.6965 or Paraburkholderia_fungorum_MAG_07__testmultiplegenomes.RAST.CDS.745) or Paraburkholderia_fungorum_MAG_07__testmultiplegenomes.RAST.CDS.8227

7. 5 methyltetrahydropteroyltriglutamate homocysteine S methyltransferase
   5 Methyltetrahydropteroyltri L glutamate + L-homocysteine → L-methionine + Tetrahydropteroyltri L glutamate  (cytosol)
   Genes: Paraburkholderia_fungorum_MAG_07__testmultiplegenomes.RAST.CDS.3473 or Paraburkholderia_fungorum_MAG_07__testmultiplegenomes.RAST.CDS.3470

8. S-adenosylhomocysteine nucleosidase reversible, EC 3.2.2.9
   S-Adenosyl-L-homocysteine + H2O ⇌ Adenine + S-Ribosyl-L-homocysteine  (cytosol)
   Genes: Paraburkholderia_fungorum_MAG_07__testmultiplegenomes.RAST.CDS.4228

9. L-cysteine sulfinic acid desulfurase, EC 4.1.1.12, 4.4.1.1
   3-Sulfino-L-alanine + 2 H+ → L-alanine + sulfur dioxide  (cytosol)
   Genes: Paraburkholderia_fungorum_MAG_07__testmultiplegenomes.RAST.CDS.5379

10. homoserine O-trans-acetylase, EC 2.3.1.31
   Acetyl-CoA + L-homoserine ⇌ O-Acetyl-L-homoserine + CoA  (cytosol)
   Genes: Paraburkholderia_fungorum_MAG_07__testmultiplegenomes.RAST.CDS.1249 or Paraburkholderia_fungorum_MAG_07__testmultiplegenomes.RAST.CDS.8415

11. O-acetylhomoserine (thiol)-lyase, EC 2.5.1.49
   O-Acetyl-L-homoserine + Hydrogen sulfide → Acetate + H+ + L-homocysteine  (cytosol)
   Genes: Paraburkholderia_fungorum_MAG_07__testmultiplegenomes.RAST.CDS.2320 or Paraburkholderia_fungorum_MAG_07__testmultiplegenomes.RAST.CDS.4247

12. L-methionine-R-sulfoxide reductase, EC 1.8.4.14
   L-methionine-R-sulfoxide + Reduced thioredoxin → H2O + L-methionine + Oxidized thioredoxin  (cytosol)
   Genes: Paraburkholderia_fungorum_MAG_07__testmultiplegenomes.RAST.CDS.8227

13. phosphoadenylyl-sulfate reductase (glutaredoxin), EC 1.8.4.8
   glutaredoxin (reduced) + Phosphoadenosine phosphosulfate → glutaredoxin (oxidized) + 2 H+ + adenosine 3,5-bismonophosphate(4-) + Sulfite  (cytosol)
   Genes: Paraburkholderia_fungorum_MAG_07__testmultiplegenomes.RAST.CDS.5807

14. RE3009C
   Phosphoadenosine phosphosulfate + Reduced thioredoxin → 2 H+ + adenosine 3,5-bismonophosphate(4-) + Sulfite + Oxidized thioredoxin  (cytosol)
   Genes: Paraburkholderia_fungorum_MAG_07__testmultiplegenomes.RAST.CDS.2594 or Paraburkholderia_fungorum_MAG_07__testmultiplegenomes.RAST.CDS.8038

15. Serine acetyltransferase (EC 2.3.1.30)
   Acetyl-CoA + L-serine → O-Acetyl-L-serine + CoA  (cytosol)
   Genes: Paraburkholderia_fungorum_MAG_07__testmultiplegenomes.RAST.CDS.4690 or Paraburkholderia_fungorum_MAG_07__testmultiplegenomes.RAST.CDS.1758 or Paraburkholderia_fungorum_MAG_07__testmultiplegenomes.RAST.CDS.5078

16. cysteine synthase, EC 2.5.1.47, 2.5.1.65
   O-Acetyl-L-serine + Hydrogen sulfide → Acetate + L-cysteine + H+  (cytosol)
   Genes: Paraburkholderia_fungorum_MAG_07__testmultiplegenomes.RAST.CDS.9315

17. Cysteine Transaminase, EC 2.6.1.1, 2.6.1.3
   2-Oxoglutarate + L-cysteine ⇌ L-glutamate + 3-mercaptopyruvate  (cytosol)
   Genes: Paraburkholderia_fungorum_MAG_07__testmultiplegenomes.RAST.CDS.5185 or Paraburkholderia_fungorum_MAG_07__testmultiplegenomes.RAST.CDS.4402 or Paraburkholderia_fungorum_MAG_07__testmultiplegenomes.RAST.CDS.3502 or Paraburkholderia_fungorum_MAG_07__testmultiplegenomes.RAST.CDS.5666 or Paraburkholderia_fungorum_MAG_07__testmultiplegenomes.RAST.CDS.8135 or Paraburkholderia_fungorum_MAG_07__testmultiplegenomes.RAST.CDS.1014 or Paraburkholderia_fungorum_MAG_07__testmultiplegenomes.RAST.CDS.243 or Paraburkholderia_fungorum_MAG_07__testmultiplegenomes.RAST.CDS.702 or Paraburkholderia_fungorum_MAG_07__testmultiplegenomes.RAST.CDS.3666 or Paraburkholderia_fungorum_MAG_07__testmultiplegenomes.RAST.CDS.4003 or Paraburkholderia_fungorum_MAG_07__testmultiplegenomes.RAST.CDS.4847 or Paraburkholderia_fungorum_MAG_07__testmultiplegenomes.RAST.CDS.807 or Paraburkholderia_fungorum_MAG_07__testmultiplegenomes.RAST.CDS.3446

18. 2-keto-4-methylthiobutyrate transamination, EC 2.6.1.5, 2.6.1.57
   2-keto-4-methylthiobutyrate + L-glutamate → 2-Oxoglutarate + L-methionine  (cytosol)
   Genes: Paraburkholderia_fungorum_MAG_07__testmultiplegenomes.RAST.CDS.4003 or Paraburkholderia_fungorum_MAG_07__testmultiplegenomes.RAST.CDS.8135

19. O-succinylhomoserine lyase (L-cysteine), EC 2.5.1.48
   L-cysteine + O-Succinyl-L-homoserine → L-cystathionine + H+ + Succinate  (cytosol)
   Genes: Paraburkholderia_fungorum_MAG_07__testmultiplegenomes.RAST.CDS.4247 or Paraburkholderia_fungorum_MAG_07__testmultiplegenomes.RAST.CDS.2320

20. cystathionine b-lyase, EC 4.4.1.8
   L-cystathionine + H2O → L-homocysteine + Ammonium + Pyruvate  (cytosol)
   Genes: Paraburkholderia_fungorum_MAG_07__testmultiplegenomes.RAST.CDS.7990

21. O-succinylhomoserine lyase (H2S), irreversible, EC 2.5.1.-, 2.5.1.48
   Hydrogen sulfide + O-Succinyl-L-homoserine → H+ + L-homocysteine + Succinate  (cytosol)
   Genes: Paraburkholderia_fungorum_MAG_07__testmultiplegenomes.RAST.CDS.2320 or Paraburkholderia_fungorum_MAG_07__testmultiplegenomes.RAST.CDS.4247

22. L-Serine Ammonia-Lyase Ec:4.3.1.17
   L-serine → Ammonium + Pyruvate  (cytosol)
   Genes: ((Paraburkholderia_fungorum_MAG_07__testmultiplegenomes.RAST.CDS.4665 or Paraburkholderia_fungorum_MAG_07__testmultiplegenomes.RAST.CDS.2530 or Paraburkholderia_fungorum_MAG_07__testmultiplegenomes.RAST.CDS.2790) and (Paraburkholderia_fungorum_MAG_07__testmultiplegenomes.RAST.CDS.4665 or Paraburkholderia_fungorum_MAG_07__testmultiplegenomes.RAST.CDS.2790 or Paraburkholderia_fungorum_MAG_07__testmultiplegenomes.RAST.CDS.2530)) or Paraburkholderia_fungorum_MAG_07__testmultiplegenomes.RAST.CDS.7969 or (Paraburkholderia_fungorum_MAG_07__testmultiplegenomes.RAST.CDS.4878 or Paraburkholderia_fungorum_MAG_07__testmultiplegenomes.RAST.CDS.6890 or Paraburkholderia_fungorum_MAG_07__testmultiplegenomes.RAST.CDS.6041 or Paraburkholderia_fungorum_MAG_07__testmultiplegenomes.RAST.CDS.4913)

Genes: Paraburkholderia_fungorum_MAG_07__testmultiplegenomes.RAST.CDS.3470, Paraburkholderia_fungorum_MAG_07__testmultiplegenomes.RAST.CDS.3473, Paraburkholderia_fungorum_MAG_07__testmultiplegenomes.RAST.CDS.2893, Paraburkholderia_fungorum_MAG_07__testmultiplegenomes.RAST.CDS.4228, Paraburkholderia_fungorum_MAG_07__testmultiplegenomes.RAST.CDS.2320, Paraburkholderia_fungorum_MAG_07__testmultiplegenomes.RAST.CDS.4247, Paraburkholderia_fungorum_MAG_07__testmultiplegenomes.RAST.CDS.9315, Paraburkholderia_fungorum_MAG_07__testmultiplegenomes.RAST.CDS.5379, Paraburkholderia_fungorum_MAG_07__testmultiplegenomes.RAST.CDS.5185, Paraburkholderia_fungorum_MAG_07__testmultiplegenomes.RAST.CDS.4402, Paraburkholderia_fungorum_MAG_07__testmultiplegenomes.RAST.CDS.3502, Paraburkholderia_fungorum_MAG_07__testmultiplegenomes.RAST.CDS.5666, Paraburkholderia_fungorum_MAG_07__testmultiplegenomes.RAST.CDS.8135, Paraburkholderia_fungorum_MAG_07__testmultiplegenomes.RAST.CDS.1014, Paraburkholderia_fungorum_MAG_07__testmultiplegenomes.RAST.CDS.243, Paraburkholderia_fungorum_MAG_07__testmultiplegenomes.RAST.CDS.702, Paraburkholderia_fungorum_MAG_07__testmultiplegenomes.RAST.CDS.3666, Paraburkholderia_fungorum_MAG_07__testmultiplegenomes.RAST.CDS.4003, Paraburkholderia_fungorum_MAG_07__testmultiplegenomes.RAST.CDS.4847, Paraburkholderia_fungorum_MAG_07__testmultiplegenomes.RAST.CDS.807, Paraburkholderia_fungorum_MAG_07__testmultiplegenomes.RAST.CDS.3446, Paraburkholderia_fungorum_MAG_07__testmultiplegenomes.RAST.CDS.7990, Paraburkholderia_fungorum_MAG_07__testmultiplegenomes.RAST.CDS.1249, Paraburkholderia_fungorum_MAG_07__testmultiplegenomes.RAST.CDS.8415, Paraburkholderia_fungorum_MAG_07__testmultiplegenomes.RAST.CDS.8436, Paraburkholderia_fungorum_MAG_07__testmultiplegenomes.RAST.CDS.6965, Paraburkholderia_fungorum_MAG_07__testmultiplegenomes.RAST.CDS.745, Paraburkholderia_fungorum_MAG_07__testmultiplegenomes.RAST.CDS.8227, Paraburkholderia_fungorum_MAG_07__testmultiplegenomes.RAST.CDS.5873, Paraburkholderia_fungorum_MAG_07__testmultiplegenomes.RAST.CDS.5872, Paraburkholderia_fungorum_MAG_07__testmultiplegenomes.RAST.CDS.5807, Paraburkholderia_fungorum_MAG_07__testmultiplegenomes.RAST.CDS.2594, Paraburkholderia_fungorum_MAG_07__testmultiplegenomes.RAST.CDS.8038, Paraburkholderia_fungorum_MAG_07__testmultiplegenomes.RAST.CDS.4690, Paraburkholderia_fungorum_MAG_07__testmultiplegenomes.RAST.CDS.1758, Paraburkholderia_fungorum_MAG_07__testmultiplegenomes.RAST.CDS.5078, Paraburkholderia_fungorum_MAG_07__testmultiplegenomes.RAST.CDS.4665, Paraburkholderia_fungorum_MAG_07__testmultiplegenomes.RAST.CDS.2530, Paraburkholderia_fungorum_MAG_07__testmultiplegenomes.RAST.CDS.2790, Paraburkholderia_fungorum_MAG_07__testmultiplegenomes.RAST.CDS.7969, Paraburkholderia_fungorum_MAG_07__testmultiplegenomes.RAST.CDS.4878, Paraburkholderia_fungorum_MAG_07__testmultiplegenomes.RAST.CDS.6890, Paraburkholderia_fungorum_MAG_07__testmultiplegenomes.RAST.CDS.6041, Paraburkholderia_fungorum_MAG_07__testmultiplegenomes.RAST.CDS.4913